ZNRF2
Organism: Homo sapiens
Evidence: text mining, prediction, high-throughput screens or automatic expansion of pathway diagrams; not curated as such by hand
Identifier: Q8NHG8
Protein name: E3 ubiquitin-protein ligase ZNRF2

Text-mined or predicted regulation:
1. LSR (Lipolysis-stimulated lipoprotein receptor) acts on ZNRF2 [REACH; PMID 19648646]
2. Transcription factors without a cited paper, each regulates transcription of ZNRF2: CEBPA, CTCF, E2F1, E2F4, EGR1, ETS1, FOS, FOXA1, GATA3, HNF4A, MITF, PRDM14, SOX2, STAT1, TFAP2C [PAZAR, DoRothEA confidence D]; IRF2, ZNF639 [ReMap, DoRothEA confidence D]; RUNX1 [ARACNe-GTEx, PAZAR, DoRothEA confidence D]
3. Phosphorylation at Ser19 by LSR [REACH; PMID 19648646]